arsenate detoxification II (glutaredoxin)

Organism: Zea mays CML247
Source: MaizeGDB_E2P2_CML247 E2P2 pathway table (computationally predicted pathway/genome database)

Reaction steps:
1. arsenate + glutathione + a reduced glutaredoxin + 2 H+ => arsenous acid + a [glutaredoxin]-glutathione disulfide + H2O (EC 1.20.4.1; RXN-982)
   enzyme: arsenate reductase (glutathione/glutaredoxin), encoded by Zm00023ab001050, Zm00023ab027040, Zm00023ab027060, Zm00023ab404500
2. ATP [in] + arsenite [in] + H2O [in] => ADP [in] + arsenite [out] + phosphate [in] + H+ [in] (EC 7.3.2.7; 3.6.3.16-RXN)
   no enzyme is linked to this step in the database

Genes (4): Zm00023ab001050, Zm00023ab027040, Zm00023ab027060, Zm00023ab404500

Identifier: PWY-4621
Pathway class: Arsenic Compound Detoxification
Evidence in the reference record: computational
